Glycolysis/gluconeogenesis in Gorillibacterium timonense CSUR P2011
Subsystem of AGORA2 Gorillibacterium timonense CSUR P2011, a genome-scale metabolic model of Gorillibacterium timonense CSUR P2011, version 2.01. It holds 32 reactions and 36 genes.
Reactions are grouped by the subsystem they have in other AGORA2 strains.

reaction | equation | compartment | EC | gene rule | PMID
6-phospho-beta-glucosidase | H2O + Salicin 6-phosphate => 2-(Hydroxymethyl)phenol + D-Glucose 6-phosphate | cytoplasm | 3.2.1.86 | BN2684_RS10170 | -
Glucose-6-Phosphate Isomerase | D-Glucose 6-phosphate <=> D-Fructose 6-phosphate | cytoplasm | 5.3.1.9 | BN2684_RS17305 or BN2684_RS07325 | -
beta-D-Glucose 6-phosphate ketol-isomerase | beta-D-glucose 6-phosphate <=> D-Fructose 6-phosphate | cytoplasm | 5.3.1.9 | BN2684_RS17305 or BN2684_RS07325 | -
Phosphofructokinase | ATP + D-Fructose 6-phosphate => ADP + D-Fructose 1,6-bisphosphate + H+ | cytoplasm | 2.7.1.11 | BN2684_RS17955 | -
Fructose-Bisphosphate Aldolase | D-Fructose 1,6-bisphosphate <=> Dihydroxyacetone phosphate + Glyceraldehyde 3-phosphate | cytoplasm | 4.1.2.13 | BN2684_RS04525 or BN2684_RS17485 | -
Triose-Phosphate Isomerase | Dihydroxyacetone phosphate <=> Glyceraldehyde 3-phosphate | cytoplasm | 5.3.1.1 | BN2684_RS04790 | -
Glyceraldehyde-3-Phosphate Dehydrogenase | Glyceraldehyde 3-phosphate + NAD+ + phosphate <=> 3-Phospho-D-glyceroyl phosphate + H+ + NADH | cytoplasm | 1.2.1.12, 1.2.1.59 | BN2684_RS04780 | -
Phosphoglycerate Kinase | 3-Phospho-D-glycerate + ATP <=> 3-Phospho-D-glyceroyl phosphate + ADP | cytoplasm | 2.7.2.3 | BN2684_RS04785 | -
Fructose-Bisphosphatase | D-Fructose 1,6-bisphosphate + H2O => D-Fructose 6-phosphate + phosphate | cytoplasm | 3.1.3.11 | BN2684_RS16875 | -
Phosphoglucomutase | D-Glucose 1-phosphate <=> D-Glucose 6-phosphate | cytoplasm | 5.4.2.2, 5.4.2.5, 5.4.2.8 | - | -
Salicin 6 phosphate glucohydrolase | H2O + Salicin 6-phosphate => 2-(Hydroxymethyl)phenol + beta-D-glucose 6-phosphate | cytoplasm | 3.2.1.86 | BN2684_RS10170 | -
phosphoglucomutase | beta D-Glucose 1-phosphate <=> beta-D-glucose 6-phosphate | cytoplasm | 5.4.2.2 | BN2684_RS05860 or BN2684_RS05120 | -
Arbutin 6-phosphate glucohydrolase | Arbutin 6-phosphate + H2O => D-Glucose 6-phosphate + Hydroquinone | cytoplasm | 3.2.1.86 | BN2684_RS10170 | -
Arbutin 6-phosphate glucohydrolase | Arbutin 6-phosphate + H2O => beta-D-glucose 6-phosphate + Hydroquinone | cytoplasm | 3.2.1.86 | BN2684_RS10170 | -
alcohol dehydrogenase (ethanol) | Ethanol + NAD+ <=> Acetaldehyde + H+ + NADH | cytoplasm | 1.1.1.1, 1.1.1.71 | BN2684_RS12865 or BN2684_RS10265 or BN2684_RS04125 or BN2684_RS21630 | -
Aldehyde Dehydrogenase (Acetaldehyde, NAD) | Acetaldehyde + H2O + NAD+ => Acetate + 2 H+ + NADH | cytoplasm | 1.2.1.3, 1.2.1.5 | BN2684_RS02805 | -
6-phospho-beta-glucosidase | 6-Phospho-beta-D-glucosyl-(1,4)-D-glucose + H2O => D-Glucose 6-phosphate + D-glucose | cytoplasm | 3.2.1.86 | BN2684_RS10170 | -
Hexokinase (D-Glucose:ATP) | ATP + D-glucose => ADP + D-Glucose 6-phosphate + H+ | cytoplasm | 2.7.1.1, 2.7.1.2 | BN2684_RS04055 or BN2684_RS04740 or BN2684_RS13025 | -
Enolase | D-Glycerate 2-phosphate <=> H2O + Phosphoenolpyruvate | cytoplasm | 4.2.1.11 | BN2684_RS04800 | -
Pyruvate Kinase | ADP + H+ + Phosphoenolpyruvate => ATP + Pyruvate | cytoplasm | 2.7.1.40 | BN2684_RS20015 or BN2684_RS17265 | -
L-Lactate Dehydrogenase | L-lactate + NAD+ <=> H+ + NADH + Pyruvate | cytoplasm | 1.1.1.27 | BN2684_RS12625 or BN2684_RS03620 or BN2684_RS22495 | -
GTP:Pyruvate O2-Phosphotransferase | GDP + H+ + Phosphoenolpyruvate => GTP + Pyruvate | cytoplasm | 2.7.1.40 | BN2684_RS17265 or BN2684_RS20015 | -
CTP:Pyruvate O2-Phosphotransferase | CDP + H+ + Phosphoenolpyruvate => CTP + Pyruvate | cytoplasm | 2.7.1.40 | BN2684_RS17265 or BN2684_RS20015 | -
UTP:Pyruvate O2-Phosphotransferase | H+ + Phosphoenolpyruvate + UDP => Pyruvate + UTP | cytoplasm | 2.7.1.40 | BN2684_RS17265 or BN2684_RS20015 | -
DATP:Pyruvate O2-Phosphotransferase | dADP + H+ + Phosphoenolpyruvate => dATP + Pyruvate | cytoplasm | 2.7.1.40 | BN2684_RS20015 or BN2684_RS17265 | -
DATP:Pyruvate O2-Phosphotransferase | dGDP + H+ + Phosphoenolpyruvate => dGTP + Pyruvate | cytoplasm | 2.7.1.40 | BN2684_RS20015 or BN2684_RS17265 | -
glucose-1-phosphate adenylyltransferase | ATP + D-Glucose 1-phosphate + H+ => ADP alpha-D-glucoside(2-) + Diphosphate | cytoplasm | 2.7.7.27 | BN2684_RS23565 and (BN2684_RS06695 or BN2684_RS23570) | -
pyruvate dehydrogenase (dihydrolipoamide) reversible | S-Acetyldihydrolipoamide + CoA <=> Acetyl-CoA + dihydrolipoamide | cytoplasm | 2.3.1.12 | BN2684_RS19505 | -
pyruvate dehydrogenase (dihydrolipoamide dehydrogenase) | dihydrolipoamide + NAD+ => H+ + lipoamide + NADH | cytoplasm | 1.8.1.4 | BN2684_RS19375 or BN2684_RS19510 | -
Phosphofructokinase | ATP + D-Tagatose 6-phosphate => ADP + H+ + D-Tagatose 1,6-biphosphate | cytoplasm | 2.7.1.11 | BN2684_RS17955 | -
Phosphoglycerate Mutase | D-Glycerate 2-phosphate <=> 3-Phospho-D-glycerate | cytoplasm | 5.4.2.1, 5.4.2.11, 5.4.2.12 | BN2684_RS12875 or BN2684_RS12915 or BN2684_RS04795 or BN2684_RS18320 | -
D-Glyceraldehyde:NAD+ Oxidoreductase Ec:1.2.1.3 | D-Glyceraldehyde + H2O + NAD+ <=> D-glycerate + 2 H+ + NADH | cytoplasm | 1.2.1.3 | BN2684_RS02805 | -

Genes: BN2684_RS10170, BN2684_RS12865, BN2684_RS10265, BN2684_RS04125, BN2684_RS21630, BN2684_RS02805, BN2684_RS04800, BN2684_RS04525, BN2684_RS17485, BN2684_RS16875, BN2684_RS17305, BN2684_RS07325, BN2684_RS04780, BN2684_RS23565, BN2684_RS06695, BN2684_RS23570, BN2684_RS04055, BN2684_RS04740, BN2684_RS13025, BN2684_RS12625, BN2684_RS03620, BN2684_RS22495, BN2684_RS19505, BN2684_RS19375, BN2684_RS19510, BN2684_RS17955, BN2684_RS04785, BN2684_RS12875, BN2684_RS12915, BN2684_RS04795, BN2684_RS18320, BN2684_RS05860, BN2684_RS05120, BN2684_RS20015, BN2684_RS17265, BN2684_RS04790